Pyridoxine 5'-phosphate biosynthesis in Bacteroides luti

Class: Cofactor biosynthesis. Proteins placed by automatic annotation (unreviewed entries).

Sub-pathway: pyridoxine 5'-phosphate from D-erythrose 4-phosphate
Step 2 of 5: 4-phosphoerythronate dehydrogenase (EC 1.1.1.290). Genes: pdxB (SAMN05444405_10662, A0A1M4ZUZ8)
  4-phospho-D-erythronate + NAD(+) = (R)-3-hydroxy-2-oxo-4-phosphooxybutanoate + NADH + H(+) [RHEA:18829]
Step 3 of 5: phosphoserine transaminase (EC 2.6.1.52). Genes: serC (SAMN05444405_101326, A0A1M4TB43)
  O-phospho-L-serine + 2-oxoglutarate = 3-phosphooxypyruvate + L-glutamate [RHEA:14329]
  4-(phosphooxy)-L-threonine + 2-oxoglutarate = (R)-3-hydroxy-2-oxo-4-phosphooxybutanoate + L-glutamate [RHEA:16573]
Step 5 of 5: pyridoxine 5'-phosphate synthase (EC 2.6.99.2). Genes: pdxJ (SAMN05444405_11712, A0A1M5FK80)
  3-amino-2-oxopropyl phosphate + 1-deoxy-D-xylulose 5-phosphate = pyridoxine 5'-phosphate + phosphate + 2 H2O + H(+) [RHEA:15265]
